Organism: Spirodela polyrhiza
Source: MapMan bin assignment (MapMan store resource 545)

Genes assigned to this bin (1):
- spipo19g0021400

MapMan bin: Cell division > cell cycle organisation > cell cycle control > CYCLIN regulatory protein activities > regulatory protein (CYCH)
Identifier: 13.2.1.1.5
Parent bin: Cell division > cell cycle organisation > cell cycle control > CYCLIN regulatory protein activities
